Chlorophyll biosynthesis in Lutimaribacter saemankumensis

Class: Porphyrin-containing compound metabolism. Proteins placed by automatic annotation (unreviewed entries).

Member: magnesium-protoporphyrin IX monomethyl ester (oxidative) cyclase (EC 1.14.13.81). Genes: acsF (SAMN05421850_11214, A0A1G8SKE9)
  Mg-protoporphyrin IX 13-monomethyl ester + 3 NADPH + 3 O2 + 2 H(+) = 3,8-divinyl protochlorophyllide a + 3 NADP(+) + 5 H2O [RHEA:33235]
